# Lipid metabolism > glycerolipid biosynthesis > phosphatidylethanolamine > CDP-ethanolamine pathway > serine decarboxylase

Organism: Digitaria exilis
Source: MapMan bin assignment (PLAZA 5.0)

Genes assigned to this bin (2):
- Dexi1A01G0016380
- Dexi1B01G0015300

Identifier: 5.2.4.1.1
Parent bin: Lipid metabolism > glycerolipid biosynthesis > phosphatidylethanolamine > CDP-ethanolamine pathway
